# Selenocompound metabolism - Methylobacterium organophilum
KEGG pathway mog00450
Organism: Methylobacterium organophilum (Prokaryotes > Bacteria > Alphaproteobacteria > Methylobacterium)
The steps and any description are KEGG's general ones. This genome's genes are matched to them by orthology.
Class: Metabolism > Metabolism of other amino acids

[Reactions]
- L-Selenocysteine => L-Alanine + Hydrogen selenide. L-Selenocysteine + Reduced acceptor <=> Hydrogen selenide + L-Alanine + Acceptor (R03599, EC 4.4.1.16). Catalysed by cysteine desulfurase / selenocysteine lyase: MMB17_14570, MMB17_21525.
- Hydrogen selenide => Selenophosphoric acid. ATP + Hydrogen selenide + H2O <=> AMP + Selenophosphoric acid + Orthophosphate (R03595, EC 2.7.9.3). Catalysed by selenide, water dikinase: selD (MMB17_07710).
- L-Seryl-tRNA(Sec) + Selenophosphoric acid => L-Selenocysteinyl-tRNA(Sec). L-Seryl-tRNA(Sec) + Selenophosphoric acid <=> L-Selenocysteinyl-tRNA(Sec) + Orthophosphate (R08219, EC 2.9.1.1). Catalysed by L-seryl-tRNA(Ser) seleniumtransferase: selA (MMB17_21365).
- Selenate => Adenylyl selenate. ATP + Selenate <=> Diphosphate + Adenylyl selenate (R04929, EC 2.7.7.4). Catalysed by sulfate adenylyltransferase subunit 1: cysN (MMB17_07975); sulfate adenylyltransferase subunit 2: cysD (MMB17_07980).
- L-Selenocysteine => L-Selenocystathionine. O-Phosphorylhomoserine + L-Selenocysteine <=> L-Selenocystathionine + Orthophosphate (R04944, EC 2.5.1.48). Catalysed by cystathionine gamma-synthase: MMB17_05490.
- L-Selenocystathionine => Selenohomocysteine. L-Selenocystathionine + H2O <=> Selenohomocysteine + Ammonia + Pyruvate (R04941, EC 4.4.1.13). Catalysed by cysteine-S-conjugate beta-lyase: metC (MMB17_03535).
- Selenohomocysteine => L-Selenomethionine. Selenohomocysteine + 5-Methyltetrahydropteroyltri-L-glutamate <=> L-Selenomethionine + Tetrahydropteroyltri-L-glutamate (R09365, EC 2.1.1.13). Catalysed by 5-methyltetrahydrofolate--homocysteine methyltransferase: metH (MMB17_05400).
- L-Selenomethionine => Methaneselenol. L-Selenomethionine + H2O <=> Methaneselenol + Ammonia + 2-Oxobutanoate (R04770, EC 4.4.1.11). Catalysed by methionine-gamma-lyase: MMB17_19105.
- L-Selenomethionine => Selenomethionyl-tRNA(Met). ATP + L-Selenomethionine + tRNA(Met) <=> AMP + Diphosphate + Selenomethionyl-tRNA(Met) (R04773, EC 6.1.1.10). Catalysed by methionyl-tRNA synthetase: metG (MMB17_19910).
- L-Selenocysteine => L-Selenocystathionine. O-Succinyl-L-homoserine + L-Selenocysteine <=> L-Selenocystathionine + Succinate (R04946, EC 2.5.1.48). Catalysed by cystathionine gamma-synthase: MMB17_05490.
- Selenate => Selenite. Selenite + H2O + Ferricytochrome c <=> Selenate + Ferrocytochrome c (R07229, EC 1.97.1.9). Catalysed by putative selenate reductase molybdopterin-binding subunit: MMB17_15115.
- Selenite => Hydrogen selenide. Hydrogen selenide + 3 NADP+ + 3 H2O <=> Selenite + 3 NADPH + 5 H+ (R03596, EC 1.8.1.9). Catalysed by thioredoxin reductase (NADPH): trxB (MMB17_02705).
- Methylselenic acid => Methaneselenol. 2 NADPH + 2 H+ + Methylselenic acid <=> 2 NADP+ + 2 H2O + Methaneselenol (R09372, EC 1.8.1.9). Catalysed by thioredoxin reductase (NADPH): trxB.
